A KEGG organism pathway
Organism: Urbifossiella limnaea (Prokaryotes > Bacteria > Planctomycetota > Urbifossiella)
The steps and any description are KEGG's general ones. This genome's genes are matched to them by orthology.
Only part of this genome's gene assignments is listed here.

## Reactions
L-Glutamate => L-Glutamyl 5-phosphate. ATP + L-Glutamate <=> ADP + L-Glutamyl 5-phosphate (R00239, EC 2.7.2.11). Catalysed by glutamate 5-kinase: proB (ETAA1_59710).
L-Glutamyl 5-phosphate => L-Glutamate 5-semialdehyde. L-Glutamate 5-semialdehyde + Orthophosphate + NADP+ <=> L-Glutamyl 5-phosphate + NADPH + H+ (R03313, EC 1.2.1.41). Catalysed by glutamate-5-semialdehyde dehydrogenase: proA_3 (ETAA1_31910).

Name of this pathway: Carbapenem biosynthesis - Urbifossiella limnaea
KEGG pathway uli00332
Class: Metabolism > Biosynthesis of other secondary metabolites
